Pathway: Aminoacyl-tRNA biosynthesis - Methylosinus sporium
KEGG pathway mspr00970
Organism: Methylosinus sporium (Prokaryotes > Bacteria > Alphaproteobacteria > Methylosinus)
The steps and any description are KEGG's general ones. This genome's genes are matched to them by orthology.
Only part of this genome's gene assignments is listed here.
Class: Genetic Information Processing > Translation

## Reactions
* L-Tyrosine => L-Tyrosyl-tRNA(Tyr). ATP + L-Tyrosine + tRNA(Tyr) <=> AMP + Diphosphate + L-Tyrosyl-tRNA(Tyr) (R02918, EC 6.1.1.1). Catalysed by tyrosyl-tRNA synthetase: tyrS (MSP5_000797).
* L-Arginine => L-Arginyl-tRNA(Arg). ATP + L-Arginine + tRNA(Arg) <=> AMP + Diphosphate + L-Arginyl-tRNA(Arg) (R03646, EC 6.1.1.19). Catalysed by arginyl-tRNA synthetase: argS (MSP5_000929).
* L-Asparaginyl-tRNA(Asn) => L-Aspartyl-tRNA(Asn). L-Asparaginyl-tRNA(Asn) + L-Glutamate + Orthophosphate + ADP <=> L-Aspartyl-tRNA(Asn) + L-Glutamine + ATP + H2O (R04212, EC 6.3.5.6). Catalysed by aspartyl-tRNA(Asn)/glutamyl-tRNA(Gln) amidotransferase subunit B: gatB (MSP5_000595); aspartyl-tRNA(Asn)/glutamyl-tRNA(Gln) amidotransferase subunit C: gatC (MSP5_000591).
* L-Cysteine => L-Cysteinyl-tRNA(Cys). ATP + L-Cysteine + tRNA(Cys) <=> AMP + Diphosphate + L-Cysteinyl-tRNA(Cys) (R03650, EC 6.1.1.16). Catalysed by cysteinyl-tRNA synthetase: cysS (MSP5_001573).
* Glutaminyl-tRNA => L-Glutamyl-tRNA(Gln). Glutaminyl-tRNA + L-Glutamate + Orthophosphate + ADP <=> L-Glutamyl-tRNA(Gln) + L-Glutamine + ATP + H2O (R03905, EC 6.3.5.7). Catalysed by aspartyl-tRNA(Asn)/glutamyl-tRNA(Gln) amidotransferase subunit B: gatB; aspartyl-tRNA(Asn)/glutamyl-tRNA(Gln) amidotransferase subunit C: gatC.
* Glycine => Glycyl-tRNA(Gly). ATP + Glycine + tRNA(Gly) <=> AMP + Diphosphate + Glycyl-tRNA(Gly) (R03654, EC 6.1.1.14). Catalysed by glycyl-tRNA synthetase beta chain: glyS (MSP5_001528).
* L-Histidine => L-Histidyl-tRNA(His). ATP + L-Histidine + tRNA(His) <=> AMP + Diphosphate + L-Histidyl-tRNA(His) (R03655, EC 6.1.1.21). Catalysed by histidyl-tRNA synthetase: hisS (MSP5_002666).
* L-Isoleucine => L-Isoleucyl-tRNA(Ile). ATP + L-Isoleucine + tRNA(Ile) <=> AMP + Diphosphate + L-Isoleucyl-tRNA(Ile) (R03656, EC 6.1.1.5). Catalysed by isoleucyl-tRNA synthetase: ileS (MSP5_002966).
* L-Leucine => L-Leucyl-tRNA. ATP + L-Leucine + tRNA(Leu) <=> AMP + Diphosphate + L-Leucyl-tRNA (R03657, EC 6.1.1.4). Catalysed by leucyl-tRNA synthetase: leuS (MSP5_003370).
* L-Methionyl-tRNA + 10-Formyltetrahydrofolate <=> Tetrahydrofolate + N-Formylmethionyl-tRNA (R03940, EC 2.1.2.9). Catalysed by methionyl-tRNA formyltransferase: fmt (MSP5_002678).
* L-Phenylalanine => L-Phenylalanyl-tRNA(Phe). ATP + L-Phenylalanine + tRNA(Phe) <=> AMP + Diphosphate + L-Phenylalanyl-tRNA(Phe) (R03660, EC 6.1.1.20). Catalysed by phenylalanyl-tRNA synthetase alpha chain: pheS (MSP5_001888); phenylalanyl-tRNA synthetase beta chain: pheT (MSP5_001891).
* L-Proline => L-Prolyl-tRNA(Pro). ATP + L-Proline + tRNA(Pro) <=> AMP + Diphosphate + L-Prolyl-tRNA(Pro) (R03661, EC 6.1.1.15). Catalysed by prolyl-tRNA synthetase: proS (MSP5_000967).
* L-Serine => L-Seryl-tRNA(Ser). ATP + L-Serine + tRNA(Ser) <=> AMP + Diphosphate + L-Seryl-tRNA(Ser) (R03662, EC 6.1.1.11). Catalysed by seryl-tRNA synthetase: serS (MSP5_000779).
* L-Threonine => L-Threonyl-tRNA(Thr). ATP + L-Threonine + tRNA(Thr) <=> AMP + Diphosphate + L-Threonyl-tRNA(Thr) (R03663, EC 6.1.1.3). Catalysed by threonyl-tRNA synthetase: thrS (MSP5_003766).
* L-Tryptophan => L-Tryptophanyl-tRNA(Trp). ATP + L-Tryptophan + tRNA(Trp) <=> AMP + Diphosphate + L-Tryptophanyl-tRNA(Trp) (R03664, EC 6.1.1.2). Catalysed by tryptophanyl-tRNA synthetase: trpS (MSP5_001514).
* L-Valine => L-Valyl-tRNA(Val). ATP + L-Valine + tRNA(Val) <=> AMP + Diphosphate + L-Valyl-tRNA(Val) (R03665, EC 6.1.1.9). Catalysed by valyl-tRNA synthetase: MSP5_002193.
* L-Aspartate => L-Aspartyl-tRNA(Asp). tRNA(Asp) + L-Aspartate + ATP <=> L-Aspartyl-tRNA(Asp) + Diphosphate + AMP (R05577, EC 6.1.1.12). Catalysed by aspartyl-tRNA synthetase: aspS (MSP5_001517).
* L-Serine => L-Seryl-tRNA(Sec). ATP + L-Serine + tRNA(Sec) <=> AMP + Diphosphate + L-Seryl-tRNA(Sec) (R08218, EC 6.1.1.11). Catalysed by seryl-tRNA synthetase: serS.
